XMP biosynthesis via de novo pathway in Pandoraea bronchicola

Class: Purine metabolism. Proteins placed by automatic annotation (unreviewed entries).

Sub-pathway: XMP from IMP
Step 1 of 1: IMP dehydrogenase (EC 1.1.1.205). Genes: guaB (PBR20603_03595, A0A5E5BZ45)
  IMP + NAD(+) + H2O = XMP + NADH + H(+) [RHEA:11708]
